ecModel_batch_improved (Yeast-Species-GEMs, ec_Schizosaccharomyces_pombe_GEM): Inositol phosphate metabolism (part 1 of 2)
Organism: Schizosaccharomyces pombe
223 reactions and 16 genes.

reaction | equation | compartment | EC | gene rule | PMID
r_2454No1: PI synthase (1-16:0, 2-16:1), ER membrane (No1) | CDP-diacylglycerol (1-16:0, 2-16:1) [endoplasmic reticulum membrane] + myo-inositol [endoplasmic reticulum membrane] + 0.00061275 prot_Q10153 [cytoplasm] -> H+ [endoplasmic reticulum membrane] + CMP [endoplasmic reticulum membrane] + 1-phosphatidyl-1D-myo-inositol (1-16:0, 2-16:1) [endoplasmic reticulum membrane] | several | - | PIS_SCHPO | -
r_2455No1: PI synthase (1-16:1, 2-16:1), ER membrane (No1) | CDP-diacylglycerol (1-16:1, 2-16:1) [endoplasmic reticulum membrane] + myo-inositol [endoplasmic reticulum membrane] + 0.00061275 prot_Q10153 [cytoplasm] -> H+ [endoplasmic reticulum membrane] + CMP [endoplasmic reticulum membrane] + 1-phosphatidyl-1D-myo-inositol (1-16:1, 2-16:1) [endoplasmic reticulum membrane] | several | - | PIS_SCHPO | -
r_2456No1: PI synthase (1-18:0, 2-16:1), ER membrane (No1) | CDP-diacylglycerol (1-18:0, 2-16:1) [endoplasmic reticulum membrane] + myo-inositol [endoplasmic reticulum membrane] + 0.00061275 prot_Q10153 [cytoplasm] -> H+ [endoplasmic reticulum membrane] + CMP [endoplasmic reticulum membrane] + 1-phosphatidyl-1D-myo-inositol (1-18:0, 2-16:1) [endoplasmic reticulum membrane] | several | - | PIS_SCHPO | -
r_2457No1: PI synthase (1-18:1, 2-16:1), ER membrane (No1) | CDP-diacylglycerol (1-18:1, 2-16:1) [endoplasmic reticulum membrane] + myo-inositol [endoplasmic reticulum membrane] + 0.00061275 prot_Q10153 [cytoplasm] -> H+ [endoplasmic reticulum membrane] + CMP [endoplasmic reticulum membrane] + 1-phosphatidyl-1D-myo-inositol (1-18:1, 2-16:1) [endoplasmic reticulum membrane] | several | - | PIS_SCHPO | -
r_2458No1: PI synthase (1-16:0, 2-18:1), ER membrane (No1) | CDP-diacylglycerol (1-16:0, 2-18:1) [endoplasmic reticulum membrane] + myo-inositol [endoplasmic reticulum membrane] + 0.00061275 prot_Q10153 [cytoplasm] -> H+ [endoplasmic reticulum membrane] + CMP [endoplasmic reticulum membrane] + 1-phosphatidyl-1D-myo-inositol (1-16:0, 2-18:1) [endoplasmic reticulum membrane] | several | - | PIS_SCHPO | -
r_2459No1: PI synthase (1-16:1, 2-18:1), ER membrane (No1) | CDP-diacylglycerol (1-16:1, 2-18:1) [endoplasmic reticulum membrane] + myo-inositol [endoplasmic reticulum membrane] + 0.00061275 prot_Q10153 [cytoplasm] -> H+ [endoplasmic reticulum membrane] + CMP [endoplasmic reticulum membrane] + 1-phosphatidyl-1D-myo-inositol (1-16:1, 2-18:1) [endoplasmic reticulum membrane] | several | - | PIS_SCHPO | -
r_2460No1: PI synthase (1-18:0, 2-18:1), ER membrane (No1) | CDP-diacylglycerol (1-18:0, 2-18:1) [endoplasmic reticulum membrane] + myo-inositol [endoplasmic reticulum membrane] + 0.00061275 prot_Q10153 [cytoplasm] -> H+ [endoplasmic reticulum membrane] + CMP [endoplasmic reticulum membrane] + 1-phosphatidyl-1D-myo-inositol (1-18:0, 2-18:1) [endoplasmic reticulum membrane] | several | - | PIS_SCHPO | -
r_2461No1: PI synthase (1-18:1, 2-18:1), ER membrane (No1) | CDP-diacylglycerol (1-18:1, 2-18:1) [endoplasmic reticulum membrane] + myo-inositol [endoplasmic reticulum membrane] + 0.00061275 prot_Q10153 [cytoplasm] -> H+ [endoplasmic reticulum membrane] + CMP [endoplasmic reticulum membrane] + 1-phosphatidyl-1D-myo-inositol (1-18:1, 2-18:1) [endoplasmic reticulum membrane] | several | - | PIS_SCHPO | -
r_2828No1: phosphatidylinositol 4-kinase (1-16:0, 2-16:1), vacuolar membrane (No1) | 1-phosphatidyl-1D-myo-inositol (1-16:0, 2-16:1) [vacuolar membrane] + ATP [vacuolar membrane] + 0.00010028 prot_Q9UT42 [cytoplasm] -> H+ [vacuolar membrane] + ADP [vacuolar membrane] + 1-phosphatidyl-1D-myo-inositol 4-phosphate (1-16:0, 2-16:1) [vacuolar membrane] | several | - | LSB6_SCHPO | -
r_2829No1: phosphatidylinositol 4-kinase (1-16:1, 2-16:1), vacuolar membrane (No1) | ATP [vacuolar membrane] + 1-phosphatidyl-1D-myo-inositol (1-16:1, 2-16:1) [vacuolar membrane] + 0.00010028 prot_Q9UT42 [cytoplasm] -> H+ [vacuolar membrane] + ADP [vacuolar membrane] + 1-phosphatidyl-1D-myo-inositol 4-phosphate (1-16:1, 2-16:1) [vacuolar membrane] | several | - | LSB6_SCHPO | -
r_2830No1: phosphatidylinositol 4-kinase (1-18:0, 2-16:1), vacuolar membrane (No1) | ATP [vacuolar membrane] + 1-phosphatidyl-1D-myo-inositol (1-18:0, 2-16:1) [vacuolar membrane] + 0.00010028 prot_Q9UT42 [cytoplasm] -> H+ [vacuolar membrane] + ADP [vacuolar membrane] + 1-phosphatidyl-1D-myo-inositol 4-phosphate (1-18:0, 2-16:1) [vacuolar membrane] | several | - | LSB6_SCHPO | -
r_2831No1: phosphatidylinositol 4-kinase (1-18:1, 2-16:1), vacuolar membrane (No1) | ATP [vacuolar membrane] + 1-phosphatidyl-1D-myo-inositol (1-18:1, 2-16:1) [vacuolar membrane] + 0.00010028 prot_Q9UT42 [cytoplasm] -> H+ [vacuolar membrane] + ADP [vacuolar membrane] + 1-phosphatidyl-1D-myo-inositol 4-phosphate (1-18:1, 2-16:1) [vacuolar membrane] | several | - | LSB6_SCHPO | -
r_2832No1: phosphatidylinositol 4-kinase (1-16:0, 2-18:1), vacuolar membrane (No1) | ATP [vacuolar membrane] + 1-phosphatidyl-1D-myo-inositol (1-16:0, 2-18:1) [vacuolar membrane] + 0.00010028 prot_Q9UT42 [cytoplasm] -> H+ [vacuolar membrane] + ADP [vacuolar membrane] + 1-phosphatidyl-1D-myo-inositol 4-phosphate (1-16:0, 2-18:1) [vacuolar membrane] | several | - | LSB6_SCHPO | -
r_2833No1: phosphatidylinositol 4-kinase (1-16:1, 2-18:1), vacuolar membrane (No1) | ATP [vacuolar membrane] + 1-phosphatidyl-1D-myo-inositol (1-16:1, 2-18:1) [vacuolar membrane] + 0.00010028 prot_Q9UT42 [cytoplasm] -> H+ [vacuolar membrane] + ADP [vacuolar membrane] + 1-phosphatidyl-1D-myo-inositol 4-phosphate (1-16:1, 2-18:1) [vacuolar membrane] | several | - | LSB6_SCHPO | -
r_2834No1: phosphatidylinositol 4-kinase (1-18:0, 2-18:1), vacuolar membrane (No1) | ATP [vacuolar membrane] + 1-phosphatidyl-1D-myo-inositol (1-18:0, 2-18:1) [vacuolar membrane] + 0.00010028 prot_Q9UT42 [cytoplasm] -> H+ [vacuolar membrane] + ADP [vacuolar membrane] + 1-phosphatidyl-1D-myo-inositol 4-phosphate (1-18:0, 2-18:1) [vacuolar membrane] | several | - | LSB6_SCHPO | -
r_2835No1: phosphatidylinositol 4-kinase (1-18:1, 2-18:1), vacuolar membrane (No1) | ATP [vacuolar membrane] + 1-phosphatidyl-1D-myo-inositol (1-18:1, 2-18:1) [vacuolar membrane] + 0.00010028 prot_Q9UT42 [cytoplasm] -> H+ [vacuolar membrane] + ADP [vacuolar membrane] + 1-phosphatidyl-1D-myo-inositol 4-phosphate (1-18:1, 2-18:1) [vacuolar membrane] | several | - | LSB6_SCHPO | -
r_2844No1: phosphatidylinositol 4-kinase (1-16:0, 2-16:1), nucleus (No1) | ATP [nucleus] + 1-phosphatidyl-1D-myo-inositol (1-16:0, 2-16:1) [nucleus] + 0.00010028 prot_Q10366 [cytoplasm] -> ADP [nucleus] + H+ [nucleus] + 1-phosphatidyl-1D-myo-inositol 4-phosphate (1-16:0, 2-16:1) [nucleus] | several | - | PIK1_SCHPO | -
r_2860No1: PI 4-P 5-kinase (1-16:0, 2-16:1), nucleus (No1) | ATP [nucleus] + 1-phosphatidyl-1D-myo-inositol 4-phosphate (1-16:0, 2-16:1) [nucleus] + 0.00015525 prot_O13853 [cytoplasm] -> ADP [nucleus] + H+ [nucleus] + 1-phosphatidyl-1D-myo-inositol 4,5-bisphosphate (1-16:0, 2-16:1) [nucleus] | several | - | ITS3_SCHPO | -
r_3090No1: PI 4,5-P2 phospholipase C (1-16:0, 2-16:1), nucleus (No1) | H2O [nucleus] + 1-phosphatidyl-1D-myo-inositol 4,5-bisphosphate (1-16:0, 2-16:1) [nucleus] + 3.2023e-07 prot_P40977 [cytoplasm] -> 1D-myo-inositol 1,4,5-trisphosphate [nucleus] + H+ [nucleus] + diglyceride (1-16:0, 2-16:1) [nucleus] | several | - | PLC1_SCHPO | -
r_0574No1: inositol-1,4,5-triphosphate 6-kinase, nucleus (No1) | 1D-myo-inositol 1,4,5-trisphosphate [nucleus] + ATP [nucleus] + H+ [nucleus] + 6.8083e-06 prot_Q9US14 [cytoplasm] -> 1D-myo-inositol 1,4,5,6-tetrakisphosphate [nucleus] + ADP [nucleus] | several | - | YK64_SCHPO | -
r_0573No1: inositol-1,4,5,6- tetrakisphosphate 3-kinase, nucleus (No1) | 1D-myo-inositol 1,4,5,6-tetrakisphosphate [nucleus] + ATP [nucleus] + H+ [nucleus] + 6.8083e-06 prot_Q9US14 [cytoplasm] -> ADP [nucleus] + myo-inositol 1,3,4,5,6-pentakisphosphate [nucleus] | several | - | YK64_SCHPO | -
r_0571No1: inositol-1,3,4,5,6-pentakisphosphate 2-kinase (No1) | ATP [nucleus] + H+ [nucleus] + myo-inositol 1,3,4,5,6-pentakisphosphate [nucleus] + 0.00037844 prot_Q9USK0 [cytoplasm] -> ADP [nucleus] + myo-inositol hexakisphosphate [nucleus] | several | - | IPK1_SCHPO | -
r_0575No1: inositol-1,4,5-trisphosphate 3-kinase, nucleus (No1) | 1D-myo-inositol 1,4,5-trisphosphate [nucleus] + ATP [nucleus] + H+ [nucleus] + 6.8083e-06 prot_Q9US14 [cytoplasm] -> 1D-myo-inositol 1,3,4,5-tetrakisphosphate [nucleus] + ADP [nucleus] | several | - | YK64_SCHPO | -
r_0572No1: inositol-1,3,4,5-triphosphate 6-kinase, nucleus (No1) | 1D-myo-inositol 1,3,4,5-tetrakisphosphate [nucleus] + ATP [nucleus] + H+ [nucleus] + 6.8083e-06 prot_Q9US14 [cytoplasm] -> ADP [nucleus] + myo-inositol 1,3,4,5,6-pentakisphosphate [nucleus] | several | - | YK64_SCHPO | -
r_2845No1: phosphatidylinositol 4-kinase (1-16:1, 2-16:1), nucleus (No1) | ATP [nucleus] + 1-phosphatidyl-1D-myo-inositol (1-16:1, 2-16:1) [nucleus] + 0.00010028 prot_Q10366 [cytoplasm] -> ADP [nucleus] + H+ [nucleus] + 1-phosphatidyl-1D-myo-inositol 4-phosphate (1-16:1, 2-16:1) [nucleus] | several | - | PIK1_SCHPO | -
r_2861No1: PI 4-P 5-kinase (1-16:1, 2-16:1), nucleus (No1) | ATP [nucleus] + 1-phosphatidyl-1D-myo-inositol 4-phosphate (1-16:1, 2-16:1) [nucleus] + 0.00015525 prot_O13853 [cytoplasm] -> ADP [nucleus] + H+ [nucleus] + 1-phosphatidyl-1D-myo-inositol 4,5-bisphosphate (1-16:1, 2-16:1) [nucleus] | several | - | ITS3_SCHPO | -
r_3091No1: PI 4,5-P2 phospholipase C (1-16:1, 2-16:1), nucleus (No1) | H2O [nucleus] + 1-phosphatidyl-1D-myo-inositol 4,5-bisphosphate (1-16:1, 2-16:1) [nucleus] + 3.2023e-07 prot_P40977 [cytoplasm] -> 1D-myo-inositol 1,4,5-trisphosphate [nucleus] + H+ [nucleus] + diglyceride (1-16:1, 2-16:1) [nucleus] | several | - | PLC1_SCHPO | -
r_2846No1: phosphatidylinositol 4-kinase (1-18:0, 2-16:1), nucleus (No1) | ATP [nucleus] + 1-phosphatidyl-1D-myo-inositol (1-18:0, 2-16:1) [nucleus] + 0.00010028 prot_Q10366 [cytoplasm] -> ADP [nucleus] + H+ [nucleus] + 1-phosphatidyl-1D-myo-inositol 4-phosphate (1-18:0, 2-16:1) [nucleus] | several | - | PIK1_SCHPO | -
r_2862No1: PI 4-P 5-kinase (1-18:0, 2-16:1), nucleus (No1) | ATP [nucleus] + 1-phosphatidyl-1D-myo-inositol 4-phosphate (1-18:0, 2-16:1) [nucleus] + 0.00015525 prot_O13853 [cytoplasm] -> ADP [nucleus] + H+ [nucleus] + 1-phosphatidyl-1D-myo-inositol 4,5-bisphosphate (1-18:0, 2-16:1) [nucleus] | several | - | ITS3_SCHPO | -
r_3092No1: PI 4,5-P2 phospholipase C (1-18:0, 2-16:1), nucleus (No1) | H2O [nucleus] + 1-phosphatidyl-1D-myo-inositol 4,5-bisphosphate (1-18:0, 2-16:1) [nucleus] + 3.2023e-07 prot_P40977 [cytoplasm] -> 1D-myo-inositol 1,4,5-trisphosphate [nucleus] + H+ [nucleus] + diglyceride (1-18:0, 2-16:1) [nucleus] | several | - | PLC1_SCHPO | -
r_2847No1: phosphatidylinositol 4-kinase (1-18:1, 2-16:1), nucleus (No1) | ATP [nucleus] + 1-phosphatidyl-1D-myo-inositol (1-18:1, 2-16:1) [nucleus] + 0.00010028 prot_Q10366 [cytoplasm] -> ADP [nucleus] + H+ [nucleus] + 1-phosphatidyl-1D-myo-inositol 4-phosphate (1-18:1, 2-16:1) [nucleus] | several | - | PIK1_SCHPO | -
r_2863No1: PI 4-P 5-kinase (1-18:1, 2-16:1), nucleus (No1) | ATP [nucleus] + 1-phosphatidyl-1D-myo-inositol 4-phosphate (1-18:1, 2-16:1) [nucleus] + 0.00015525 prot_O13853 [cytoplasm] -> ADP [nucleus] + H+ [nucleus] + 1-phosphatidyl-1D-myo-inositol 4,5-bisphosphate (1-18:1, 2-16:1) [nucleus] | several | - | ITS3_SCHPO | -
r_3093No1: PI 4,5-P2 phospholipase C (1-18:1, 2-16:1), nucleus (No1) | H2O [nucleus] + 1-phosphatidyl-1D-myo-inositol 4,5-bisphosphate (1-18:1, 2-16:1) [nucleus] + 3.2023e-07 prot_P40977 [cytoplasm] -> 1D-myo-inositol 1,4,5-trisphosphate [nucleus] + H+ [nucleus] + diglyceride (1-18:1, 2-16:1) [nucleus] | several | - | PLC1_SCHPO | -
r_2848No1: phosphatidylinositol 4-kinase (1-16:0, 2-18:1), nucleus (No1) | ATP [nucleus] + 1-phosphatidyl-1D-myo-inositol (1-16:0, 2-18:1) [nucleus] + 0.00010028 prot_Q10366 [cytoplasm] -> ADP [nucleus] + H+ [nucleus] + 1-phosphatidyl-1D-myo-inositol 4-phosphate (1-16:0, 2-18:1) [nucleus] | several | - | PIK1_SCHPO | -
r_2864No1: PI 4-P 5-kinase (1-16:0, 2-18:1), nucleus (No1) | ATP [nucleus] + 1-phosphatidyl-1D-myo-inositol 4-phosphate (1-16:0, 2-18:1) [nucleus] + 0.00015525 prot_O13853 [cytoplasm] -> ADP [nucleus] + H+ [nucleus] + 1-phosphatidyl-1D-myo-inositol 4,5-bisphosphate (1-16:0, 2-18:1) [nucleus] | several | - | ITS3_SCHPO | -
r_3094No1: PI 4,5-P2 phospholipase C (1-16:0, 2-18:1), nucleus (No1) | H2O [nucleus] + 1-phosphatidyl-1D-myo-inositol 4,5-bisphosphate (1-16:0, 2-18:1) [nucleus] + 3.2023e-07 prot_P40977 [cytoplasm] -> 1D-myo-inositol 1,4,5-trisphosphate [nucleus] + H+ [nucleus] + diglyceride (1-16:0, 2-18:1) [nucleus] | several | - | PLC1_SCHPO | -
r_2849No1: phosphatidylinositol 4-kinase (1-16:1, 2-18:1), nucleus (No1) | ATP [nucleus] + 1-phosphatidyl-1D-myo-inositol (1-16:1, 2-18:1) [nucleus] + 0.00010028 prot_Q10366 [cytoplasm] -> ADP [nucleus] + H+ [nucleus] + 1-phosphatidyl-1D-myo-inositol 4-phosphate (1-16:1, 2-18:1) [nucleus] | several | - | PIK1_SCHPO | -
r_2865No1: PI 4-P 5-kinase (1-16:1, 2-18:1), nucleus (No1) | ATP [nucleus] + 1-phosphatidyl-1D-myo-inositol 4-phosphate (1-16:1, 2-18:1) [nucleus] + 0.00015525 prot_O13853 [cytoplasm] -> ADP [nucleus] + H+ [nucleus] + 1-phosphatidyl-1D-myo-inositol 4,5-bisphosphate (1-16:1, 2-18:1) [nucleus] | several | - | ITS3_SCHPO | -
r_3095No1: PI 4,5-P2 phospholipase C (1-16:1, 2-18:1), nucleus (No1) | H2O [nucleus] + 1-phosphatidyl-1D-myo-inositol 4,5-bisphosphate (1-16:1, 2-18:1) [nucleus] + 3.2023e-07 prot_P40977 [cytoplasm] -> 1D-myo-inositol 1,4,5-trisphosphate [nucleus] + H+ [nucleus] + diglyceride (1-16:1, 2-18:1) [nucleus] | several | - | PLC1_SCHPO | -
r_2850No1: phosphatidylinositol 4-kinase (1-18:0, 2-18:1), nucleus (No1) | ATP [nucleus] + 1-phosphatidyl-1D-myo-inositol (1-18:0, 2-18:1) [nucleus] + 0.00010028 prot_Q10366 [cytoplasm] -> ADP [nucleus] + H+ [nucleus] + 1-phosphatidyl-1D-myo-inositol 4-phosphate (1-18:0, 2-18:1) [nucleus] | several | - | PIK1_SCHPO | -
r_2866No1: PI 4-P 5-kinase (1-18:0, 2-18:1), nucleus (No1) | ATP [nucleus] + 1-phosphatidyl-1D-myo-inositol 4-phosphate (1-18:0, 2-18:1) [nucleus] + 0.00015525 prot_O13853 [cytoplasm] -> ADP [nucleus] + H+ [nucleus] + 1-phosphatidyl-1D-myo-inositol 4,5-bisphosphate (1-18:0, 2-18:1) [nucleus] | several | - | ITS3_SCHPO | -
r_3096No1: PI 4,5-P2 phospholipase C (1-18:0, 2-18:1), nucleus (No1) | H2O [nucleus] + 1-phosphatidyl-1D-myo-inositol 4,5-bisphosphate (1-18:0, 2-18:1) [nucleus] + 3.2023e-07 prot_P40977 [cytoplasm] -> 1D-myo-inositol 1,4,5-trisphosphate [nucleus] + H+ [nucleus] + diglyceride (1-18:0, 2-18:1) [nucleus] | several | - | PLC1_SCHPO | -
r_2851No1: phosphatidylinositol 4-kinase (1-18:1, 2-18:1), nucleus (No1) | ATP [nucleus] + 1-phosphatidyl-1D-myo-inositol (1-18:1, 2-18:1) [nucleus] + 0.00010028 prot_Q10366 [cytoplasm] -> ADP [nucleus] + H+ [nucleus] + 1-phosphatidyl-1D-myo-inositol 4-phosphate (1-18:1, 2-18:1) [nucleus] | several | - | PIK1_SCHPO | -
r_2867No1: PI 4-P 5-kinase (1-18:1, 2-18:1), nucleus (No1) | ATP [nucleus] + 1-phosphatidyl-1D-myo-inositol 4-phosphate (1-18:1, 2-18:1) [nucleus] + 0.00015525 prot_O13853 [cytoplasm] -> ADP [nucleus] + H+ [nucleus] + 1-phosphatidyl-1D-myo-inositol 4,5-bisphosphate (1-18:1, 2-18:1) [nucleus] | several | - | ITS3_SCHPO | -
r_3097No1: PI 4,5-P2 phospholipase C (1-18:1, 2-18:1), nucleus (No1) | H2O [nucleus] + 1-phosphatidyl-1D-myo-inositol 4,5-bisphosphate (1-18:1, 2-18:1) [nucleus] + 3.2023e-07 prot_P40977 [cytoplasm] -> 1D-myo-inositol 1,4,5-trisphosphate [nucleus] + H+ [nucleus] + diglyceride (1-18:1, 2-18:1) [nucleus] | several | - | PLC1_SCHPO | -
r_2852No1: phosphatidylinositol 3-kinase (1-16:0, 2-16:1), vacuolar membrane (No1) | 1-phosphatidyl-1D-myo-inositol (1-16:0, 2-16:1) [vacuolar membrane] + ATP [vacuolar membrane] + 1.7361 prot_O42900 [cytoplasm] + 1.7361 prot_P50520 [cytoplasm] -> H+ [vacuolar membrane] + ADP [vacuolar membrane] + 1-phosphatidyl-1D-myo-inositol 3-phosphate (1-16:0, 2-16:1) [vacuolar membrane] | several | - | PPK19_SCHPO and VPS34_SCHPO | -
r_2876No1: PI 3-P 5-kinase (1-16:0, 2-16:1), vacuolar membrane (No1) | ATP [vacuolar membrane] + 1-phosphatidyl-1D-myo-inositol 3-phosphate (1-16:0, 2-16:1) [vacuolar membrane] + 6.8083e-06 prot_O59722 [cytoplasm] -> H+ [vacuolar membrane] + ADP [vacuolar membrane] + 1-phosphatidyl-1D-myo-inositol 3,5-bisphosphate (1-16:0, 2-16:1) [vacuolar membrane] | several | - | FAB1_SCHPO | -
r_2853No1: phosphatidylinositol 3-kinase (1-16:1, 2-16:1), vacuolar membrane (No1) | ATP [vacuolar membrane] + 1-phosphatidyl-1D-myo-inositol (1-16:1, 2-16:1) [vacuolar membrane] + 1.7361 prot_O42900 [cytoplasm] + 1.7361 prot_P50520 [cytoplasm] -> H+ [vacuolar membrane] + ADP [vacuolar membrane] + 1-phosphatidyl-1D-myo-inositol 3-phosphate (1-16:1, 2-16:1) [vacuolar membrane] | several | - | PPK19_SCHPO and VPS34_SCHPO | -
r_2877No1: PI 3-P 5-kinase (1-16:1, 2-16:1), vacuolar membrane (No1) | ATP [vacuolar membrane] + 1-phosphatidyl-1D-myo-inositol 3-phosphate (1-16:1, 2-16:1) [vacuolar membrane] + 6.8083e-06 prot_O59722 [cytoplasm] -> H+ [vacuolar membrane] + ADP [vacuolar membrane] + 1-phosphatidyl-1D-myo-inositol 3,5-bisphosphate (1-16:1, 2-16:1) [vacuolar membrane] | several | - | FAB1_SCHPO | -
r_2854No1: phosphatidylinositol 3-kinase (1-18:0, 2-16:1), vacuolar membrane (No1) | ATP [vacuolar membrane] + 1-phosphatidyl-1D-myo-inositol (1-18:0, 2-16:1) [vacuolar membrane] + 1.7361 prot_O42900 [cytoplasm] + 1.7361 prot_P50520 [cytoplasm] -> H+ [vacuolar membrane] + ADP [vacuolar membrane] + 1-phosphatidyl-1D-myo-inositol 3-phosphate (1-18:0, 2-16:1) [vacuolar membrane] | several | - | PPK19_SCHPO and VPS34_SCHPO | -
r_2878No1: PI 3-P 5-kinase (1-18:0, 2-16:1), vacuolar membrane (No1) | ATP [vacuolar membrane] + 1-phosphatidyl-1D-myo-inositol 3-phosphate (1-18:0, 2-16:1) [vacuolar membrane] + 6.8083e-06 prot_O59722 [cytoplasm] -> H+ [vacuolar membrane] + ADP [vacuolar membrane] + 1-phosphatidyl-1D-myo-inositol 3,5-bisphosphate (1-18:0, 2-16:1) [vacuolar membrane] | several | - | FAB1_SCHPO | -
r_2855No1: phosphatidylinositol 3-kinase (1-18:1, 2-16:1), vacuolar membrane (No1) | ATP [vacuolar membrane] + 1-phosphatidyl-1D-myo-inositol (1-18:1, 2-16:1) [vacuolar membrane] + 1.7361 prot_O42900 [cytoplasm] + 1.7361 prot_P50520 [cytoplasm] -> H+ [vacuolar membrane] + ADP [vacuolar membrane] + 1-phosphatidyl-1D-myo-inositol 3-phosphate (1-18:1, 2-16:1) [vacuolar membrane] | several | - | PPK19_SCHPO and VPS34_SCHPO | -
r_2879No1: PI 3-P 5-kinase (1-18:1, 2-16:1), vacuolar membrane (No1) | ATP [vacuolar membrane] + 1-phosphatidyl-1D-myo-inositol 3-phosphate (1-18:1, 2-16:1) [vacuolar membrane] + 6.8083e-06 prot_O59722 [cytoplasm] -> H+ [vacuolar membrane] + ADP [vacuolar membrane] + 1-phosphatidyl-1D-myo-inositol 3,5-bisphosphate (1-18:1, 2-16:1) [vacuolar membrane] | several | - | FAB1_SCHPO | -
r_2856No1: phosphatidylinositol 3-kinase (1-16:0, 2-18:1), vacuolar membrane (No1) | ATP [vacuolar membrane] + 1-phosphatidyl-1D-myo-inositol (1-16:0, 2-18:1) [vacuolar membrane] + 1.7361 prot_O42900 [cytoplasm] + 1.7361 prot_P50520 [cytoplasm] -> H+ [vacuolar membrane] + ADP [vacuolar membrane] + 1-phosphatidyl-1D-myo-inositol 3-phosphate (1-16:0, 2-18:1) [vacuolar membrane] | several | - | PPK19_SCHPO and VPS34_SCHPO | -
r_2880No1: PI 3-P 5-kinase (1-16:0, 2-18:1), vacuolar membrane (No1) | ATP [vacuolar membrane] + 1-phosphatidyl-1D-myo-inositol 3-phosphate (1-16:0, 2-18:1) [vacuolar membrane] + 6.8083e-06 prot_O59722 [cytoplasm] -> H+ [vacuolar membrane] + ADP [vacuolar membrane] + 1-phosphatidyl-1D-myo-inositol 3,5-bisphosphate (1-16:0, 2-18:1) [vacuolar membrane] | several | - | FAB1_SCHPO | -
r_2857No1: phosphatidylinositol 3-kinase (1-16:1, 2-18:1), vacuolar membrane (No1) | ATP [vacuolar membrane] + 1-phosphatidyl-1D-myo-inositol (1-16:1, 2-18:1) [vacuolar membrane] + 1.7361 prot_O42900 [cytoplasm] + 1.7361 prot_P50520 [cytoplasm] -> H+ [vacuolar membrane] + ADP [vacuolar membrane] + 1-phosphatidyl-1D-myo-inositol 3-phosphate (1-16:1, 2-18:1) [vacuolar membrane] | several | - | PPK19_SCHPO and VPS34_SCHPO | -
r_2881No1: PI 3-P 5-kinase (1-16:1, 2-18:1), vacuolar membrane (No1) | ATP [vacuolar membrane] + 1-phosphatidyl-1D-myo-inositol 3-phosphate (1-16:1, 2-18:1) [vacuolar membrane] + 6.8083e-06 prot_O59722 [cytoplasm] -> H+ [vacuolar membrane] + ADP [vacuolar membrane] + 1-phosphatidyl-1D-myo-inositol 3,5-bisphosphate (1-16:1, 2-18:1) [vacuolar membrane] | several | - | FAB1_SCHPO | -
r_2858No1: phosphatidylinositol 3-kinase (1-18:0, 2-18:1), vacuolar membrane (No1) | ATP [vacuolar membrane] + 1-phosphatidyl-1D-myo-inositol (1-18:0, 2-18:1) [vacuolar membrane] + 1.7361 prot_O42900 [cytoplasm] + 1.7361 prot_P50520 [cytoplasm] -> H+ [vacuolar membrane] + ADP [vacuolar membrane] + 1-phosphatidyl-1D-myo-inositol 3-phosphate (1-18:0, 2-18:1) [vacuolar membrane] | several | - | PPK19_SCHPO and VPS34_SCHPO | -
r_2882No1: PI 3-P 5-kinase (1-18:0, 2-18:1), vacuolar membrane (No1) | ATP [vacuolar membrane] + 1-phosphatidyl-1D-myo-inositol 3-phosphate (1-18:0, 2-18:1) [vacuolar membrane] + 6.8083e-06 prot_O59722 [cytoplasm] -> H+ [vacuolar membrane] + ADP [vacuolar membrane] + 1-phosphatidyl-1D-myo-inositol 3,5-bisphosphate (1-18:0, 2-18:1) [vacuolar membrane] | several | - | FAB1_SCHPO | -
r_2859No1: phosphatidylinositol 3-kinase (1-18:1, 2-18:1), vacuolar membrane (No1) | ATP [vacuolar membrane] + 1-phosphatidyl-1D-myo-inositol (1-18:1, 2-18:1) [vacuolar membrane] + 1.7361 prot_O42900 [cytoplasm] + 1.7361 prot_P50520 [cytoplasm] -> H+ [vacuolar membrane] + ADP [vacuolar membrane] + 1-phosphatidyl-1D-myo-inositol 3-phosphate (1-18:1, 2-18:1) [vacuolar membrane] | several | - | PPK19_SCHPO and VPS34_SCHPO | -
r_2883No1: PI 3-P 5-kinase (1-18:1, 2-18:1), vacuolar membrane (No1) | ATP [vacuolar membrane] + 1-phosphatidyl-1D-myo-inositol 3-phosphate (1-18:1, 2-18:1) [vacuolar membrane] + 6.8083e-06 prot_O59722 [cytoplasm] -> H+ [vacuolar membrane] + ADP [vacuolar membrane] + 1-phosphatidyl-1D-myo-inositol 3,5-bisphosphate (1-18:1, 2-18:1) [vacuolar membrane] | several | - | FAB1_SCHPO | -
r_3082No1: PI 4,5-P2 phospholipase C (1-16:0, 2-16:1), cytoplasm (No1) | H2O + 1-phosphatidyl-1D-myo-inositol 4,5-bisphosphate (1-16:0, 2-16:1) + 3.2023e-07 prot_P40977 -> H+ + diglyceride (1-16:0, 2-16:1) + 1D-myo-inositol 1,4,5-trisphosphate | cytoplasm | - | PLC1_SCHPO | -
r_3083No1: PI 4,5-P2 phospholipase C (1-16:1, 2-16:1), cytoplasm (No1) | H2O + 1-phosphatidyl-1D-myo-inositol 4,5-bisphosphate (1-16:1, 2-16:1) + 3.2023e-07 prot_P40977 -> H+ + 1D-myo-inositol 1,4,5-trisphosphate + diglyceride (1-16:1, 2-16:1) | cytoplasm | - | PLC1_SCHPO | -
r_3084No1: PI 4,5-P2 phospholipase C (1-18:0, 2-16:1), cytoplasm (No1) | H2O + 1-phosphatidyl-1D-myo-inositol 4,5-bisphosphate (1-18:0, 2-16:1) + 3.2023e-07 prot_P40977 -> H+ + 1D-myo-inositol 1,4,5-trisphosphate + diglyceride (1-18:0, 2-16:1) | cytoplasm | - | PLC1_SCHPO | -
r_3085No1: PI 4,5-P2 phospholipase C (1-18:1, 2-16:1), cytoplasm (No1) | H2O + 1-phosphatidyl-1D-myo-inositol 4,5-bisphosphate (1-18:1, 2-16:1) + 3.2023e-07 prot_P40977 -> H+ + 1D-myo-inositol 1,4,5-trisphosphate + diglyceride (1-18:1, 2-16:1) | cytoplasm | - | PLC1_SCHPO | -
r_3086No1: PI 4,5-P2 phospholipase C (1-16:0, 2-18:1), cytoplasm (No1) | H2O + 1-phosphatidyl-1D-myo-inositol 4,5-bisphosphate (1-16:0, 2-18:1) + 3.2023e-07 prot_P40977 -> H+ + 1D-myo-inositol 1,4,5-trisphosphate + diglyceride (1-16:0, 2-18:1) | cytoplasm | - | PLC1_SCHPO | -
r_3087No1: PI 4,5-P2 phospholipase C (1-16:1, 2-18:1), cytoplasm (No1) | H2O + 1-phosphatidyl-1D-myo-inositol 4,5-bisphosphate (1-16:1, 2-18:1) + 3.2023e-07 prot_P40977 -> H+ + 1D-myo-inositol 1,4,5-trisphosphate + diglyceride (1-16:1, 2-18:1) | cytoplasm | - | PLC1_SCHPO | -
r_3088No1: PI 4,5-P2 phospholipase C (1-18:0, 2-18:1), cytoplasm (No1) | H2O + 1-phosphatidyl-1D-myo-inositol 4,5-bisphosphate (1-18:0, 2-18:1) + 3.2023e-07 prot_P40977 -> H+ + 1D-myo-inositol 1,4,5-trisphosphate + diglyceride (1-18:0, 2-18:1) | cytoplasm | - | PLC1_SCHPO | -
r_3089No1: PI 4,5-P2 phospholipase C (1-18:1, 2-18:1), cytoplasm (No1) | H2O + 1-phosphatidyl-1D-myo-inositol 4,5-bisphosphate (1-18:1, 2-18:1) + 3.2023e-07 prot_P40977 -> H+ + 1D-myo-inositol 1,4,5-trisphosphate + diglyceride (1-18:1, 2-18:1) | cytoplasm | - | PLC1_SCHPO | -
r_3128No1: PI 3-P phosphatase (1-16:0, 2-16:1), ER membrane (No1) | H2O [endoplasmic reticulum membrane] + 1-phosphatidyl-1D-myo-inositol 3-phosphate (1-16:0, 2-16:1) [endoplasmic reticulum membrane] + 2.5253e-05 prot_O60162 [cytoplasm] -> phosphate [endoplasmic reticulum membrane] + 1-phosphatidyl-1D-myo-inositol (1-16:0, 2-16:1) [endoplasmic reticulum membrane] | several | - | YG23_SCHPO | -
r_3129No1: PI 3-P phosphatase (1-16:1, 2-16:1), ER membrane (No1) | H2O [endoplasmic reticulum membrane] + 1-phosphatidyl-1D-myo-inositol 3-phosphate (1-16:1, 2-16:1) [endoplasmic reticulum membrane] + 2.5253e-05 prot_O60162 [cytoplasm] -> phosphate [endoplasmic reticulum membrane] + 1-phosphatidyl-1D-myo-inositol (1-16:1, 2-16:1) [endoplasmic reticulum membrane] | several | - | YG23_SCHPO | -
r_3130No1: PI 3-P phosphatase (1-18:0, 2-16:1), ER membrane (No1) | H2O [endoplasmic reticulum membrane] + 1-phosphatidyl-1D-myo-inositol 3-phosphate (1-18:0, 2-16:1) [endoplasmic reticulum membrane] + 2.5253e-05 prot_O60162 [cytoplasm] -> phosphate [endoplasmic reticulum membrane] + 1-phosphatidyl-1D-myo-inositol (1-18:0, 2-16:1) [endoplasmic reticulum membrane] | several | - | YG23_SCHPO | -
r_3131No1: PI 3-P phosphatase (1-18:1, 2-16:1), ER membrane (No1) | H2O [endoplasmic reticulum membrane] + 1-phosphatidyl-1D-myo-inositol 3-phosphate (1-18:1, 2-16:1) [endoplasmic reticulum membrane] + 2.5253e-05 prot_O60162 [cytoplasm] -> phosphate [endoplasmic reticulum membrane] + 1-phosphatidyl-1D-myo-inositol (1-18:1, 2-16:1) [endoplasmic reticulum membrane] | several | - | YG23_SCHPO | -
r_3132No1: PI 3-P phosphatase (1-16:0, 2-18:1), ER membrane (No1) | H2O [endoplasmic reticulum membrane] + 1-phosphatidyl-1D-myo-inositol 3-phosphate (1-16:0, 2-18:1) [endoplasmic reticulum membrane] + 2.5253e-05 prot_O60162 [cytoplasm] -> phosphate [endoplasmic reticulum membrane] + 1-phosphatidyl-1D-myo-inositol (1-16:0, 2-18:1) [endoplasmic reticulum membrane] | several | - | YG23_SCHPO | -
r_3133No1: PI 3-P phosphatase (1-16:1, 2-18:1), ER membrane (No1) | H2O [endoplasmic reticulum membrane] + 1-phosphatidyl-1D-myo-inositol 3-phosphate (1-16:1, 2-18:1) [endoplasmic reticulum membrane] + 2.5253e-05 prot_O60162 [cytoplasm] -> phosphate [endoplasmic reticulum membrane] + 1-phosphatidyl-1D-myo-inositol (1-16:1, 2-18:1) [endoplasmic reticulum membrane] | several | - | YG23_SCHPO | -
r_3134No1: PI 3-P phosphatase (1-18:0, 2-18:1), ER membrane (No1) | H2O [endoplasmic reticulum membrane] + 1-phosphatidyl-1D-myo-inositol 3-phosphate (1-18:0, 2-18:1) [endoplasmic reticulum membrane] + 2.5253e-05 prot_O60162 [cytoplasm] -> phosphate [endoplasmic reticulum membrane] + 1-phosphatidyl-1D-myo-inositol (1-18:0, 2-18:1) [endoplasmic reticulum membrane] | several | - | YG23_SCHPO | -
r_3135No1: PI 3-P phosphatase (1-18:1, 2-18:1), ER membrane (No1) | H2O [endoplasmic reticulum membrane] + 1-phosphatidyl-1D-myo-inositol 3-phosphate (1-18:1, 2-18:1) [endoplasmic reticulum membrane] + 2.5253e-05 prot_O60162 [cytoplasm] -> phosphate [endoplasmic reticulum membrane] + 1-phosphatidyl-1D-myo-inositol (1-18:1, 2-18:1) [endoplasmic reticulum membrane] | several | - | YG23_SCHPO | -
r_3136No1: PI 3-P phosphatase (1-16:0, 2-16:1), Golgi membrane (No1) | H2O [Golgi membrane] + 1-phosphatidyl-1D-myo-inositol 3-phosphate (1-16:0, 2-16:1) [Golgi membrane] + 2.5253e-05 prot_O60162 [cytoplasm] -> phosphate [Golgi membrane] + 1-phosphatidyl-1D-myo-inositol (1-16:0, 2-16:1) [Golgi membrane] | several | - | YG23_SCHPO | -
r_2836No1: phosphatidylinositol 4-kinase (1-16:0, 2-16:1), Golgi membrane (No1) | 1-phosphatidyl-1D-myo-inositol (1-16:0, 2-16:1) [Golgi membrane] + ATP [Golgi membrane] + 0.00010028 prot_Q09711 [cytoplasm] + 0.00010028 prot_Q10366 [cytoplasm] -> H+ [Golgi membrane] + ADP [Golgi membrane] + 1-phosphatidyl-1D-myo-inositol 4-phosphate (1-16:0, 2-16:1) [Golgi membrane] | several | - | NCS1_SCHPO and PIK1_SCHPO | -
r_3168No1: PI 4-P phosphatase (1-16:0, 2-16:1), Golgi membrane (No1) | H2O [Golgi membrane] + 1-phosphatidyl-1D-myo-inositol 4-phosphate (1-16:0, 2-16:1) [Golgi membrane] + 2.5253e-05 prot_O60162 [cytoplasm] -> phosphate [Golgi membrane] + 1-phosphatidyl-1D-myo-inositol (1-16:0, 2-16:1) [Golgi membrane] | several | - | YG23_SCHPO | -
r_3137No1: PI 3-P phosphatase (1-16:1, 2-16:1), Golgi membrane (No1) | H2O [Golgi membrane] + 1-phosphatidyl-1D-myo-inositol 3-phosphate (1-16:1, 2-16:1) [Golgi membrane] + 2.5253e-05 prot_O60162 [cytoplasm] -> phosphate [Golgi membrane] + 1-phosphatidyl-1D-myo-inositol (1-16:1, 2-16:1) [Golgi membrane] | several | - | YG23_SCHPO | -
r_2837No1: phosphatidylinositol 4-kinase (1-16:1, 2-16:1), Golgi membrane (No1) | ATP [Golgi membrane] + 1-phosphatidyl-1D-myo-inositol (1-16:1, 2-16:1) [Golgi membrane] + 0.00010028 prot_Q09711 [cytoplasm] + 0.00010028 prot_Q10366 [cytoplasm] -> H+ [Golgi membrane] + ADP [Golgi membrane] + 1-phosphatidyl-1D-myo-inositol 4-phosphate (1-16:1, 2-16:1) [Golgi membrane] | several | - | NCS1_SCHPO and PIK1_SCHPO | -
r_3169No1: PI 4-P phosphatase (1-16:1, 2-16:1), Golgi membrane (No1) | H2O [Golgi membrane] + 1-phosphatidyl-1D-myo-inositol 4-phosphate (1-16:1, 2-16:1) [Golgi membrane] + 2.5253e-05 prot_O60162 [cytoplasm] -> phosphate [Golgi membrane] + 1-phosphatidyl-1D-myo-inositol (1-16:1, 2-16:1) [Golgi membrane] | several | - | YG23_SCHPO | -
r_3138No1: PI 3-P phosphatase (1-18:0, 2-16:1), Golgi membrane (No1) | H2O [Golgi membrane] + 1-phosphatidyl-1D-myo-inositol 3-phosphate (1-18:0, 2-16:1) [Golgi membrane] + 2.5253e-05 prot_O60162 [cytoplasm] -> phosphate [Golgi membrane] + 1-phosphatidyl-1D-myo-inositol (1-18:0, 2-16:1) [Golgi membrane] | several | - | YG23_SCHPO | -
r_2838No1: phosphatidylinositol 4-kinase (1-18:0, 2-16:1), Golgi membrane (No1) | ATP [Golgi membrane] + 1-phosphatidyl-1D-myo-inositol (1-18:0, 2-16:1) [Golgi membrane] + 0.00010028 prot_Q09711 [cytoplasm] + 0.00010028 prot_Q10366 [cytoplasm] -> H+ [Golgi membrane] + ADP [Golgi membrane] + 1-phosphatidyl-1D-myo-inositol 4-phosphate (1-18:0, 2-16:1) [Golgi membrane] | several | - | NCS1_SCHPO and PIK1_SCHPO | -
r_3170No1: PI 4-P phosphatase (1-18:0, 2-16:1), Golgi membrane (No1) | H2O [Golgi membrane] + 1-phosphatidyl-1D-myo-inositol 4-phosphate (1-18:0, 2-16:1) [Golgi membrane] + 2.5253e-05 prot_O60162 [cytoplasm] -> phosphate [Golgi membrane] + 1-phosphatidyl-1D-myo-inositol (1-18:0, 2-16:1) [Golgi membrane] | several | - | YG23_SCHPO | -
r_3139No1: PI 3-P phosphatase (1-18:1, 2-16:1), Golgi membrane (No1) | H2O [Golgi membrane] + 1-phosphatidyl-1D-myo-inositol 3-phosphate (1-18:1, 2-16:1) [Golgi membrane] + 2.5253e-05 prot_O60162 [cytoplasm] -> phosphate [Golgi membrane] + 1-phosphatidyl-1D-myo-inositol (1-18:1, 2-16:1) [Golgi membrane] | several | - | YG23_SCHPO | -
r_2839No1: phosphatidylinositol 4-kinase (1-18:1, 2-16:1), Golgi membrane (No1) | ATP [Golgi membrane] + 1-phosphatidyl-1D-myo-inositol (1-18:1, 2-16:1) [Golgi membrane] + 0.00010028 prot_Q09711 [cytoplasm] + 0.00010028 prot_Q10366 [cytoplasm] -> H+ [Golgi membrane] + ADP [Golgi membrane] + 1-phosphatidyl-1D-myo-inositol 4-phosphate (1-18:1, 2-16:1) [Golgi membrane] | several | - | NCS1_SCHPO and PIK1_SCHPO | -
r_3171No1: PI 4-P phosphatase (1-18:1, 2-16:1), Golgi membrane (No1) | H2O [Golgi membrane] + 1-phosphatidyl-1D-myo-inositol 4-phosphate (1-18:1, 2-16:1) [Golgi membrane] + 2.5253e-05 prot_O60162 [cytoplasm] -> phosphate [Golgi membrane] + 1-phosphatidyl-1D-myo-inositol (1-18:1, 2-16:1) [Golgi membrane] | several | - | YG23_SCHPO | -
r_3140No1: PI 3-P phosphatase (1-16:0, 2-18:1), Golgi membrane (No1) | H2O [Golgi membrane] + 1-phosphatidyl-1D-myo-inositol 3-phosphate (1-16:0, 2-18:1) [Golgi membrane] + 2.5253e-05 prot_O60162 [cytoplasm] -> phosphate [Golgi membrane] + 1-phosphatidyl-1D-myo-inositol (1-16:0, 2-18:1) [Golgi membrane] | several | - | YG23_SCHPO | -
r_2840No1: phosphatidylinositol 4-kinase (1-16:0, 2-18:1), Golgi membrane (No1) | ATP [Golgi membrane] + 1-phosphatidyl-1D-myo-inositol (1-16:0, 2-18:1) [Golgi membrane] + 0.00010028 prot_Q09711 [cytoplasm] + 0.00010028 prot_Q10366 [cytoplasm] -> H+ [Golgi membrane] + ADP [Golgi membrane] + 1-phosphatidyl-1D-myo-inositol 4-phosphate (1-16:0, 2-18:1) [Golgi membrane] | several | - | NCS1_SCHPO and PIK1_SCHPO | -
r_3172No1: PI 4-P phosphatase (1-16:0, 2-18:1), Golgi membrane (No1) | H2O [Golgi membrane] + 1-phosphatidyl-1D-myo-inositol 4-phosphate (1-16:0, 2-18:1) [Golgi membrane] + 2.5253e-05 prot_O60162 [cytoplasm] -> phosphate [Golgi membrane] + 1-phosphatidyl-1D-myo-inositol (1-16:0, 2-18:1) [Golgi membrane] | several | - | YG23_SCHPO | -
r_3141No1: PI 3-P phosphatase (1-16:1, 2-18:1), Golgi membrane (No1) | H2O [Golgi membrane] + 1-phosphatidyl-1D-myo-inositol 3-phosphate (1-16:1, 2-18:1) [Golgi membrane] + 2.5253e-05 prot_O60162 [cytoplasm] -> phosphate [Golgi membrane] + 1-phosphatidyl-1D-myo-inositol (1-16:1, 2-18:1) [Golgi membrane] | several | - | YG23_SCHPO | -
r_2841No1: phosphatidylinositol 4-kinase (1-16:1, 2-18:1), Golgi membrane (No1) | ATP [Golgi membrane] + 1-phosphatidyl-1D-myo-inositol (1-16:1, 2-18:1) [Golgi membrane] + 0.00010028 prot_Q09711 [cytoplasm] + 0.00010028 prot_Q10366 [cytoplasm] -> H+ [Golgi membrane] + ADP [Golgi membrane] + 1-phosphatidyl-1D-myo-inositol 4-phosphate (1-16:1, 2-18:1) [Golgi membrane] | several | - | NCS1_SCHPO and PIK1_SCHPO | -
r_3173No1: PI 4-P phosphatase (1-16:1, 2-18:1), Golgi membrane (No1) | H2O [Golgi membrane] + 1-phosphatidyl-1D-myo-inositol 4-phosphate (1-16:1, 2-18:1) [Golgi membrane] + 2.5253e-05 prot_O60162 [cytoplasm] -> phosphate [Golgi membrane] + 1-phosphatidyl-1D-myo-inositol (1-16:1, 2-18:1) [Golgi membrane] | several | - | YG23_SCHPO | -
r_3142No1: PI 3-P phosphatase (1-18:0, 2-18:1), Golgi membrane (No1) | H2O [Golgi membrane] + 1-phosphatidyl-1D-myo-inositol 3-phosphate (1-18:0, 2-18:1) [Golgi membrane] + 2.5253e-05 prot_O60162 [cytoplasm] -> phosphate [Golgi membrane] + 1-phosphatidyl-1D-myo-inositol (1-18:0, 2-18:1) [Golgi membrane] | several | - | YG23_SCHPO | -
r_2842No1: phosphatidylinositol 4-kinase (1-18:0, 2-18:1), Golgi membrane (No1) | ATP [Golgi membrane] + 1-phosphatidyl-1D-myo-inositol (1-18:0, 2-18:1) [Golgi membrane] + 0.00010028 prot_Q09711 [cytoplasm] + 0.00010028 prot_Q10366 [cytoplasm] -> H+ [Golgi membrane] + ADP [Golgi membrane] + 1-phosphatidyl-1D-myo-inositol 4-phosphate (1-18:0, 2-18:1) [Golgi membrane] | several | - | NCS1_SCHPO and PIK1_SCHPO | -
r_3174No1: PI 4-P phosphatase (1-18:0, 2-18:1), Golgi membrane (No1) | H2O [Golgi membrane] + 1-phosphatidyl-1D-myo-inositol 4-phosphate (1-18:0, 2-18:1) [Golgi membrane] + 2.5253e-05 prot_O60162 [cytoplasm] -> phosphate [Golgi membrane] + 1-phosphatidyl-1D-myo-inositol (1-18:0, 2-18:1) [Golgi membrane] | several | - | YG23_SCHPO | -
r_3143No1: PI 3-P phosphatase (1-18:1, 2-18:1), Golgi membrane (No1) | H2O [Golgi membrane] + 1-phosphatidyl-1D-myo-inositol 3-phosphate (1-18:1, 2-18:1) [Golgi membrane] + 2.5253e-05 prot_O60162 [cytoplasm] -> phosphate [Golgi membrane] + 1-phosphatidyl-1D-myo-inositol (1-18:1, 2-18:1) [Golgi membrane] | several | - | YG23_SCHPO | -
r_2843No1: phosphatidylinositol 4-kinase (1-18:1, 2-18:1), Golgi membrane (No1) | ATP [Golgi membrane] + 1-phosphatidyl-1D-myo-inositol (1-18:1, 2-18:1) [Golgi membrane] + 0.00010028 prot_Q09711 [cytoplasm] + 0.00010028 prot_Q10366 [cytoplasm] -> H+ [Golgi membrane] + ADP [Golgi membrane] + 1-phosphatidyl-1D-myo-inositol 4-phosphate (1-18:1, 2-18:1) [Golgi membrane] | several | - | NCS1_SCHPO and PIK1_SCHPO | -